Organism: Lichenicoccus roseus. Proteins placed by automatic annotation (unreviewed entries).

Sub-pathway: pyridoxine 5'-phosphate from D-erythrose 4-phosphate
Step 4 of 5: 4-hydroxythreonine-4-phosphate dehydrogenase (EC 1.1.1.262). Genes: pdxA (FE263_07015, A0A5R9J6C6)
  4-(phosphooxy)-L-threonine + NAD(+) = 3-amino-2-oxopropyl phosphate + CO2 + NADH [RHEA:32275]
Step 5 of 5: pyridoxine 5'-phosphate synthase (EC 2.6.99.2). Genes: pdxJ (FE263_07020, A0A5R9JC32)
  3-amino-2-oxopropyl phosphate + 1-deoxy-D-xylulose 5-phosphate = pyridoxine 5'-phosphate + phosphate + 2 H2O + H(+) [RHEA:15265]

Pathway: pyridoxine 5'-phosphate biosynthesis (cofactor biosynthesis) in Lichenicoccus roseus.
